RNA processing > pre-mRNA splicing > U2-type-intron-specific major spliceosome > U4/U6 U5 small nuclear ribonucleoprotein particle (snRNP) > protein factor (PRPF3)
Sequoiadendron giganteum, MapMan bin assignment (PLAZA 5.0)

Identifier: 16.2.1.5.3
Parent bin: RNA processing > pre-mRNA splicing > U2-type-intron-specific major spliceosome > U4/U6 U5 small nuclear ribonucleoprotein particle (snRNP)

Genes assigned to this bin (3):
- SEGI_10080
- SEGI_11595
- SEGI_36215
